Fatty acids biosynthesis in Glutamicibacter arilaitensis Re117

Genome GCF_000197735.1 (Actinomycetota); 10 of 15 orthologous groups present.

- AccC, Biotin carboxylase (COG0439; EC 6.3.4.14): AARI_RS14445 (WP_013350021.1, 541 aa)
- FabD, Malonyl CoA-acyl carrier protein transacylase (COG0331; EC 2.3.1.39): AARI_RS08430 (WP_013348884.1, 307 aa)
- FabH, 3-oxoacyl-[acyl-carrier-protein] synthase III (COG0332; EC 2.3.1.41;EC 2.3.1.180): AARI_RS05880 (WP_013348415.1, 341 aa), AARI_RS15240 (WP_013350168.1, 316 aa)
- FabG, 3-oxoacyl-[acyl-carrier-protein] reductase (COG1028; EC 1.1.1.100): AARI_RS01815 (WP_013347670.1, 268 aa), AARI_RS02240 (WP_013347755.1, 258 aa), AARI_RS03195 (WP_013347917.1, 260 aa), AARI_RS03625 (WP_013348001.1, 504 aa), AARI_RS03795 (WP_041648428.1, 67 aa), AARI_RS04885 (WP_013348226.1, 285 aa), AARI_RS08760 (WP_013348942.1, 240 aa), AARI_RS08765 (WP_013348943.1, 249 aa), AARI_RS08860 (WP_013348961.1, 445 aa), AARI_RS14985 (WP_013350119.1, 256 aa), AARI_RS15115 (WP_013350146.1, 259 aa), AARI_RS16740 (WP_013350427.1, 313 aa), AARI_RS16890 (WP_013350455.1, 257 aa), AARI_RS16930 (WP_013350463.1, 250 aa), AARI_RS17580 (WP_013350585.1, 252 aa)
- FabB, 3-oxoacyl-[acyl-carrier-protein] synthase (COG0304; EC 2.3.1.41): AARI_RS08420 (WP_013348882.1, 415 aa)
- PaaJ, Acetyl-CoA acetyltransferase (COG0183; EC 2.3.1.9): AARI_RS02640 (WP_013347828.1, 403 aa), AARI_RS08855 (WP_013348960.1, 431 aa), AARI_RS10235 (WP_013349221.1, 392 aa), AARI_RS10825 (WP_013349328.1, 416 aa), AARI_RS11980 (WP_013349556.1, 382 aa), AARI_RS13240 (WP_013349787.1, 407 aa), AARI_RS15220 (WP_013350164.1, 389 aa)
- FadB, 3-hydroxyacyl-CoA dehydrogenase (COG1250; EC 1.1.1.35): AARI_RS03470 (WP_013347970.1, 285 aa), AARI_RS10830 (WP_013349329.1, 707 aa), AARI_RS13230 (WP_013349785.1, 290 aa)
- CaiD, Enoyl-CoA hydratase/carnithine racemase (COG1024; EC 4.2.1.17;EC 4.2.1.149): AARI_RS00560 (WP_013347444.1, 262 aa), AARI_RS01310 (WP_013347578.1, 350 aa), AARI_RS10830 (WP_013349329.1, 707 aa), AARI_RS13135 (WP_013349766.1, 261 aa), AARI_RS13235 (WP_013349786.1, 264 aa), AARI_RS14355 (WP_013350006.1, 354 aa), AARI_RS15450 (WP_013350207.1, 264 aa)
- CaiA, Acyl-CoA dehydrogenase (COG1960; EC 1.3.99.-): AARI_RS01700 (WP_013347646.1, 443 aa), AARI_RS01755 (WP_013347657.1, 413 aa), AARI_RS03460 (WP_013347968.1, 392 aa), AARI_RS05595 (WP_013348356.1, 384 aa), AARI_RS08135 (WP_013348831.1, 353 aa), AARI_RS08670 (WP_013348928.1, 382 aa), AARI_RS08845 (WP_013348958.1, 671 aa), AARI_RS08925 (WP_013348971.1, 379 aa), AARI_RS11990 (WP_013349558.1, 399 aa), AARI_RS14220 (WP_013349978.1, 410 aa), AARI_RS15125 (WP_013350148.1, 378 aa), AARI_RS17495 (WP_013350568.1, 409 aa), AARI_RS17500 (WP_013350569.1, 403 aa)
- AcpP, Acyl carrier protein (COG0236): AARI_RS08425 (WP_013348883.1, 81 aa)
Not found in this genome: AccA (COG0825), AccB (COG0511), AccD (COG0777), FabA (COG0764), FabI (COG0623)
